Organism: Solanum tuberosum
Source: MapMan bin assignment (Mercator4 v7, UniTato)

*(PAT1-9) (10):
Soltu.DM.04G027610, Soltu.DM.04G008270, Soltu.DM.11G015120, Soltu.DM.04G024080, Soltu.DM.10G030240, Soltu.DM.02G034450, Soltu.DM.07G017730, Soltu.DM.10G030250, Soltu.DM.03G020010, Soltu.DM.06G027940

MapMan bin: Protein modification > lipidation > protein S-acylation > group-A protein S-acyltransferase activities
Identifier: 18.3.4.1
Parent bin: Protein modification > lipidation > protein S-acylation
Child terms with annotated genes: Protein modification > lipidation > protein S-acylation > group-A protein S-acyltransferase activities > protein S-acyltransferase *(PAT1-9) (10)
